# maturity-onset diabetes of the young type 11

Organism: Mus musculus
Source: Rat Genome Database disease ontology annotations
Evidence codes: ISO sequence orthology

A maturity-onset diabetes of the young that has material basis in heterozygous mutation in the BLK gene on chromosome 8p23-p22.

Genes annotated directly (1):
- Blk (Blk proto-oncogene, Src family tyrosine kinase): ISO from OMIM; ISO from ClinVar PMID:18204098

Identifier: DOID:0111109
Synonyms: BLK-related condition; MODY11
Parent terms: is a maturity-onset diabetes of the young
